A KEGG organism pathway
Organism: Lepeophtheirus salmonis (salmon louse) (Eukaryotes > Animals > other Arthropods > Crustaceans)
Derived from the reference map by orthology, which does not show that the pathway is active here.

Genes
  121119214: phospholipid-transporting ATPase ABCA1 isoform X2 [K05641]
  121126459: mitochondrial potassium channel ATP-binding subunit [K05655]
  121130178: ATP-binding cassette sub-family B member 10, mitochondrial [K05657]
  121127796: ATP-dependent translocase ABCB1 isoform X1 [K05658; EC 7.6.2.2]
  ABCB7 (121124771): iron-sulfur clusters transporter ABCB7, mitochondrial [K05662]
  121119473: multidrug resistance-associated protein 1 [K05665; EC 7.6.2.3]
  121121430: multidrug resistance-associated protein 1 isoform X2 [K05665; EC 7.6.2.3]
  121127777: LOW QUALITY PROTEIN: multidrug resistance-associated protein 1 [K05665; EC 7.6.2.3]
  121115202: multidrug resistance-associated protein 1 [K05667]
  121115279: ATP-binding cassette sub-family C member 4 [K05673]
  121124119: ATP-binding cassette sub-family C member 4 isoform X1 [K05673]
  121124141: ATP-binding cassette sub-family C member 4 [K05673]
  121124151: ATP-binding cassette sub-family C member 4 isoform X1 [K05673]
  121114368: ATP-binding cassette sub-family C member 10 [K05674]
  Sur (121128549): ATP-binding cassette sub-family C member Sur [K05032]
  121116060: LOW QUALITY PROTEIN: lysosomal cobalamin transporter ABCD4 [K05678; EC 7.6.2.8]
  121121338: lysosomal cobalamin transporter ABCD4 [K05678; EC 7.6.2.8]
  121129625: lysosomal cobalamin transporter ABCD4 [K05678; EC 7.6.2.8]
  121114244: ATP-binding cassette sub-family G member 5 isoform X1 [K05683]
  121114243: ATP-binding cassette sub-family G member 8 [K05684]

Name of this pathway: ABC transporters - Lepeophtheirus salmonis (salmon louse)
KEGG pathway lsm02010
Class: Environmental Information Processing > Membrane transport
